A KEGG organism pathway
Organism: Micromonospora chalcea (Prokaryotes > Bacteria > Actinomycetota > Micromonospora)
The steps and any description are KEGG's general ones. This genome's genes are matched to them by orthology.

Reactions:
1-Hydroxymethylnaphthalene => 1-Naphthaldehyde. 1-Hydroxymethylnaphthalene + NAD+ <=> 1-Naphthaldehyde + NADH + H+ (R06917, EC 1.1.1.1). Catalysed by S-(hydroxymethyl)glutathione dehydrogenase / alcohol dehydrogenase: PVK74_02190; acetaldehyde dehydrogenase / alcohol dehydrogenase: adhE (PVK74_09930); alcohol dehydrogenase, propanol-preferring: PVK74_01045, adhP (PVK74_02705), PVK74_06505.
(2-Naphthyl)methanol => 2-Naphthaldehyde. (2-Naphthyl)methanol + NAD+ <=> 2-Naphthaldehyde + NADH + H+ (R06927, EC 1.1.1.1). Catalysed by S-(hydroxymethyl)glutathione dehydrogenase / alcohol dehydrogenase: PVK74_02190; acetaldehyde dehydrogenase / alcohol dehydrogenase: adhE; alcohol dehydrogenase, propanol-preferring: PVK74_01045, adhP, PVK74_06505.

The pathway described above: Naphthalene degradation - Micromonospora chalcea
KEGG pathway mchl00626
Class: Metabolism > Xenobiotics biodegradation and metabolism
